guanosine nucleotides degradation II

Organism: Oryza nivara
Source: OnivaraCyc enzyme list, placed on PMN pathways by enzyme name (computationally predicted pathway/genome database)

Reactions in order:
1. GMP + H2O => guanosine + phosphate (EC 3.1.3.5; RXN-7609)
   no enzyme is linked to this step in the database
2. guanosine + H2O => D-ribofuranose + guanine (EC 3.2.2.1; RXN0-366)
   no enzyme is linked to this step in the database
3. H+ + H2O + guanine => xanthine + ammonium (EC 3.5.4.3; GUANINE-DEAMINASE-RXN)
   enzyme: guanine deaminase, encoded by ONIVA03G41870, ONIVA07G07600
4. xanthine + NAD+ + H2O <=> urate + NADH + H+ (EC 1.17.1.4; RXN0-901)
   enzyme: xanthine:NAD+ oxidoreductase, encoded by ONIVA10G14210

Genes (3): ONIVA03G41870, ONIVA07G07600, ONIVA10G14210

Identifier: PWY-6606
Pathway class: Guanosine Nucleotide Degradation
Part of: superpathway of guanosine nucleotides degradation (plants)
Evidence in the reference record: computational

Summary (from the reference record of this pathway):
General Background The distinction between nucleoside degradation and salvage is not always straight forward. A general rule is that degradation pathways start with the nucleotide forms and convert them to simpler forms, eventually leading to complete mineralization, while salvage pathways start with either the nucleoside or the free base form, and convert those to the nucleotide forms. Nucleotide recycling is achieved by a combination of both types - a nucleotide is partially degraded via a degradation pathway, but the products are shuttled into a salvage pathway rather then towrds complete mineralization. About This Pathway In most plants, purine nucleotides are completely degraded to CO2 and ammonia via the ureides S-allantoin and allantoate. This degradation proceeds via the intermediates xanthine and urate. The initial step of GMP degradation in this pathway is the conversion of GMP to guanosine, which can be degraded to xanthine via guanine. The enzyme that converts guanosine to guanine, guanosine deaminase, has been reported in fungi [PMID 7551735] and green plants. A different route from guanosine to xanthine is described in guanosine nucleotides degradation I. xanthine is converted to urate by xanthine dehydrogenase [PMID 14726515], and the latter is converted to S-allantoin as described in urate degradation to allantoin. This plant/fungal pathway is very similar to that found in mammals. However, mammals do not have the enzyme guanosine deaminase (EC 3.5.4.15) and instead use purine nucleoside phosphorylase (EC 2.4.2.1) [PMID 14725335] (see pathway guanosine nucleotides degradation III).
